N(7)-methylguanine-tRNA biosynthesis in Candidatus Bodocaedibacter vickermanii

Class: tRNA modification. Proteins placed by automatic annotation (unreviewed entries).

Member: tRNA (guanine(46)-N(7))-methyltransferase (EC 2.1.1.33). Genes: trmB (CPBP_00029, A0A7L9RRV9)
  guanosine(46) in tRNA + S-adenosyl-L-methionine = N(7)-methylguanosine(46) in tRNA + S-adenosyl-L-homocysteine [RHEA:42708]
